MapMan bin: Coenzyme metabolism > tetrapyrrol biosynthesis > protoporphyrin IX formation > uroporphyrinogen III decarboxylase
Species: Eucalyptus grandis
Database: MapMan bin assignment (PLAZA 5.0)
Identifier: 7.12.4.1
Parent bin: Coenzyme metabolism > tetrapyrrol biosynthesis > protoporphyrin IX formation

Genes assigned to this bin (2):
- LOC104454453 (uroporphyrinogen decarboxylase)
- LOC104448542 (uroporphyrinogen decarboxylase 1, chloroplastic)
